Organism: Oryza sativa ssp. indica
Source: MapMan bin assignment (PLAZA 5.0)

Genes assigned to this bin (5):
OsR498G0100119800.01, OsR498G0100120000.01, OsR498G0306771100.01, OsR498G0510483800.01, OsR498G0714218100.01

MapMan bin: Cell wall organisation > hemicellulose > xylan > modification and degradation > endo-beta-1,4-xylanase
Identifier: 21.2.2.2.4
Parent bin: Cell wall organisation > hemicellulose > xylan > modification and degradation
